L-tryptophan biosynthesis in Methanosarcina spelaei

Class: Amino-acid biosynthesis. Proteins placed by automatic annotation (unreviewed entries).

Sub-pathway: L-tryptophan from chorismate
Step 1 of 5: anthranilate synthase (EC 4.1.3.27). Genes: trpE (ASJ81_13305, A0A2A2HMJ6)
  chorismate + L-glutamine = anthranilate + pyruvate + L-glutamate + H(+) [RHEA:21732]
Step 2 of 5: anthranilate phosphoribosyltransferase (EC 2.4.2.18). Genes: trpD (ASJ81_13295, A0A2A2HMS3)
  N-(5-phospho-beta-D-ribosyl)anthranilate + diphosphate = 5-phospho-alpha-D-ribose 1-diphosphate + anthranilate [RHEA:11768]
Step 3 of 5: phosphoribosylanthranilate isomerase (EC 5.3.1.24). Genes: trpF (ASJ81_13300, A0A2A2HMD4)
  N-(5-phospho-beta-D-ribosyl)anthranilate = 1-(2-carboxyphenylamino)-1-deoxy-D-ribulose 5-phosphate [RHEA:21540]
Step 4 of 5: indole-3-glycerol-phosphate synthase (EC 4.1.1.48). Genes: trpC (ASJ81_13280, A0A2A2HMP6)
  1-(2-carboxyphenylamino)-1-deoxy-D-ribulose 5-phosphate + H(+) = (1S,2R)-1-C-(indol-3-yl)glycerol 3-phosphate + CO2 + H2O [RHEA:23476]
Step 5 of 5: tryptophan synthase (EC 4.2.1.20). Genes: trpA (ASJ81_13290, A0A2A2HMH9), trpB (ASJ81_13285, A0A2A2HMT1), trpB (ASJ81_03575, A0A2A2HW63)
  (1S,2R)-1-C-(indol-3-yl)glycerol 3-phosphate + L-serine = D-glyceraldehyde 3-phosphate + L-tryptophan + H2O [RHEA:10532]
